# Pag.A15G001250.1.v3.1
Organism: Populus alba x Populus glandulosa

Ligands in cell-cell communication lists:
Pag.A05G000287.1.v3.1: listed by PlantPhoneDB; from orthologs
Pag.B05G000289.1.v3.1: listed by PlantPhoneDB; from orthologs
Pag.B17G001195.7.v3.1: listed by PlantPhoneDB; from orthologs